Degradation of flavonoids - Fervidibacter sacchari
KEGG pathway fsh00946
Organism: Fervidibacter sacchari (Prokaryotes > Bacteria > Bacteria incertae sedis > Fervidibacter)
Genes are placed on KEGG's reference pathway by orthology. The organism may not use every step.
Class: Metabolism > Biosynthesis of other secondary metabolites

[Reactions]
- Daidzin => Daidzein. Daidzin + H2O <=> Daidzein + beta-D-Glucose (R13051, EC 3.2.1.21). Catalysed by beta-glucosidase: Q2T83_09920.
- Genistin => Genistein. Genistin + H2O <=> Genistein + beta-D-Glucose (R13052, EC 3.2.1.21). Catalysed by beta-glucosidase: Q2T83_09920.
- Rutin => Isoquercitrin. Rutin + H2O <=> Isoquercitrin + beta-L-Rhamnose (R13063, EC 3.2.1.40). Catalysed by alpha-L-rhamnosidase: Q2T83_00760.
- Isoquercitrin => Quercetin. Isoquercitrin + H2O <=> Quercetin + beta-D-Glucose (R13065, EC 3.2.1.21). Catalysed by beta-glucosidase: Q2T83_09920.
- Naringin => Naringenin 7-O-beta-D-glucoside. Naringin + H2O <=> Naringenin 7-O-beta-D-glucoside + beta-L-Rhamnose (R13064, EC 3.2.1.40). Catalysed by alpha-L-rhamnosidase: Q2T83_00760.
- Naringenin 7-O-beta-D-glucoside => Naringenin. Naringenin 7-O-beta-D-glucoside + H2O <=> Naringenin + beta-D-Glucose (R13081, EC 3.2.1.21). Catalysed by beta-glucosidase: Q2T83_09920.
